Organism: Oropetium thomaeum
Source: MapMan bin assignment (PLAZA 5.0)

Genes assigned to this bin (1):
- Ot_Chr5_g03538

MapMan bin: RNA processing > RNA 3'-end processing > mRNA polyadenylation > Cleavage Stimulatory Factor (CstF) complex > component ESP1
Identifier: 16.3.1.3.4
Parent bin: RNA processing > RNA 3'-end processing > mRNA polyadenylation > Cleavage Stimulatory Factor (CstF) complex
